A KEGG organism pathway
Organism: Flammeovirga kamogawensis (Prokaryotes > Bacteria > Bacteroidota > Flammeovirga)
Derived from the reference map by orthology, which does not show that the pathway is active here.

[Reactions]
* epsilon-Caprolactone => 6-Hydroxyhexanoic acid. epsilon-Caprolactone + H2O <=> 6-Hydroxyhexanoic acid (R03751, EC 3.1.1.83). Catalysed by epsilon-lactone hydrolase: KM029_18270.
* 6-Hydroxyhexanoic acid => Adipate semialdehyde. 6-Hydroxyhexanoic acid + NADP+ <=> Adipate semialdehyde + NADPH + H+ (R05231, EC 1.1.1.2). Catalysed by alcohol dehydrogenase (NADP+): KM029_07435.

Name of this pathway: Caprolactam degradation - Flammeovirga kamogawensis
KEGG pathway fka00930
Class: Metabolism > Xenobiotics biodegradation and metabolism
